mannitol biosynthesis

Organism: Zea mays Ki3
Source: MaizeGDB_E2P2_Ki3 E2P2 pathway table (computationally predicted pathway/genome database)

Identifier: PWY-3881
Pathway class: Alditol Biosynthesis
Evidence in the reference record: computational

Summary (from the reference record of this pathway):
Mannitol, a six carbon polyol, is the most widely distributed sugar alcohol in nature and has been reported in more than 100 species of vascular plants. Mannitol is known as a 'compatible solute' because its accumulation does not interfere with normal metabolism. High compatible solute concentrations prevent loss of water or balance salt accumulation; however protection may also occur at concentrations too low for significant osmotic effects. It has been suggested that sugar alcohols, because of their water-like hydroxyl groups, may mimic the structure of water and maintain an artificial sphere of hydration around macromolecules. They have also been postulated as scavengers of activated oxygen species preventing peroxidation of lipids and resulting cell damage. In plants, mannitol comprises a significant portion of the soluble carbohydrates in many species. Mannitol synthesis occurs simultaneously with either sucrose synthesis or with raffinose saccharide synthesis. To date no plants have been found that only produce mannitol. Mannitol is a major photosynthetic product and form of transportable carbohydrate comprising 10 to 60% of the soluble carbohydrates. Additionally, mannitol-producing plants exhibit a high degree of salt tolerance. In higher plants, mannitol biosynthesis occurs via the isomerization of fructose-6-phosphate to mannose-6-phosphate which is in turn converted to mannitol-1-phosphate by the NADPH-dependent mannose-6-phosphate reductase, M6PR. The final step of conversion of mannitol-1-phosphate to mannitol is irreversible. Interestingly, transgenic Arabidopsis plants overexpressing Apium graveolens M6PR were shown to produce mannitol but also a mannitol-derivative: 1-O-β-D-glucopyranosyl-D-mannitol (GPM), one of two constituents of the industrial sweetener isomalt. Incidentally, these transgenic plants were also shown to have increased salt-tolerance without any observed phenotypical defects.

Reaction steps:
1. β-D-fructofuranose 6-phosphate <=> D-mannopyranose 6-phosphate (EC 5.3.1.8; MANNPISOM-RXN)
   enzyme: mannose-6-phosphate isomerase, encoded by Zm00029ab129540, Zm00029ab173230, Zm00029ab238410, Zm00029ab350370
2. D-mannopyranose 6-phosphate + NADPH + H+ => NADP+ + D-mannitol 1-phosphate (EC 1.1.1.224; MANNOSE-6-PHOSPHATE-6-REDUCTASE-RXN)
   enzyme: mannose-6-phosphate 6-reductase, encoded by Zm00029ab185410, Zm00029ab215970
3. H2O + D-mannitol 1-phosphate => phosphate + D-mannitol (EC 3.1.3.22; MANNITOL-1-PHOSPHATASE-RXN)
   enzyme: mannitol-1-phosphatase, encoded by Zm00029ab116500

Genes (7): Zm00029ab129540, Zm00029ab173230, Zm00029ab238410, Zm00029ab350370, Zm00029ab185410, Zm00029ab215970, Zm00029ab116500
